Organism: Utricularia gibba
Source: MapMan bin assignment (PLAZA 5.0)

Genes assigned to this bin (38):
unitig_899.g14427, unitig_22.g5613, unitig_85.g27366, unitig_21.g20229, unitig_32.g10723, unitig_26.g10241, unitig_699.g19317, unitig_578.g16767, unitig_8.g4966, unitig_22.g5509, unitig_62.g23330, unitig_699.g19894, unitig_699.g19516, unitig_748.g7852, unitig_0.g715, unitig_744.g24529, unitig_37.g12847, unitig_8.g3739, unitig_749.g14157, unitig_37.g12193, unitig_699.g19646, unitig_32.g11066, unitig_0.g2641, unitig_748.g7616, unitig_748.g7025,
unitig_22.g5187, unitig_22.g5292, unitig_746.g26674, unitig_748.g8628, unitig_578.g16024, unitig_32.g11786, unitig_32.g11408, unitig_748.g8454, unitig_578.g15825, unitig_32.g11076, unitig_749.g14299, unitig_27.g25244, unitig_26.g10056

MapMan bin: RNA biosynthesis > transcriptional regulation > MYB  transcription factor superfamily > transcription factor (GARP)
Identifier: 15.5.2.3
Parent bin: RNA biosynthesis > transcriptional regulation > MYB  transcription factor superfamily
